Organism: Salicibibacter cibarius. Proteins placed by automatic annotation (unreviewed entries).

Sub-pathway: (R)-pantoate from 3-methyl-2-oxobutanoate
Step 1 of 2: 3-methyl-2-oxobutanoate hydroxymethyltransferase (EC 2.1.2.11). Genes: panB (HUG15_18265, A0A7T7CCV4)
  (6R)-5,10-methylene-5,6,7,8-tetrahydrofolate + 3-methyl-2-oxobutanoate + H2O = 2-dehydropantoate + (6S)-5,6,7,8-tetrahydrofolate [RHEA:11824]
Step 2 of 2: 2-dehydropantoate 2-reductase (EC 1.1.1.169). Genes: HUG15_01755 (A0A7T6Z1A9), HUG15_11895 (A0A7T7CBT4)
  (R)-pantoate + NADP(+) = 2-dehydropantoate + NADPH + H(+) [RHEA:16233]

Sub-pathway: beta-alanine from L-aspartate
Step 1 of 1: aspartate 1-decarboxylase (EC 4.1.1.11). Genes: panD (HUG15_18270, A0A7T7CCV9)
  L-aspartate + H(+) = beta-alanine + CO2 [RHEA:19497]

Sub-pathway: (R)-pantothenate from (R)-pantoate and beta-alanine
Step 1 of 1: pantoate--beta-alanine ligase (AMP-forming) (EC 6.3.2.1). Genes: panC (HUG15_11055, A0A7T7CBN1)
  (R)-pantoate + beta-alanine + ATP = (R)-pantothenate + AMP + diphosphate + H(+) [RHEA:10912]

Pathway: (R)-pantothenate biosynthesis (cofactor biosynthesis) in Salicibibacter cibarius.
